# Protein homeostasis > ubiquitin-proteasome system > N-degron pathways > Pro/N-degron pathway > GID ubiquitination complex > component GID7

Organism: Trochodendron aralioides
Source: MapMan bin assignment (PLAZA 5.0)

Genes assigned to this bin (4):
TAR626G1842, TAR624G0727, TAR633G0593, TAR362G0874

Identifier: 19.2.1.3.1.7
Parent bin: Protein homeostasis > ubiquitin-proteasome system > N-degron pathways > Pro/N-degron pathway > GID ubiquitination complex
